One subsystem of Gut microbiome atlas model msp_0693, a genome-scale metabolic model of unclassified Lachnoclostridium (metagenomic species pangenome msp_0693): 12 reactions.
The model file names no subsystems; reactions are grouped by the subsystem or pathway that their identifiers have in BiGG, VMH, KEGG or MetaCyc, so a group may be only a fragment of its pathway.

- NADH + CO2 + 2-Oxobutyrate <-> NAD + D-erythro-3-Methylmalate in the cytosol. rxn00735 (EC 1.1.1.85), no gene assigned.
- H2O + Citraconate <-> D-erythro-3-Methylmalate in the cytosol. rxn02751, no gene assigned.
- H2O + Acetyl-CoA + 3-Methyl-2-oxobutanoate -> CoA + H+ + 2-Isopropylmalate in the cytosol. 3-Carboxy-3-hydroxy-4-methylpentanoate 3-methyl-2-oxobutanoate-lyase (EC 2.3.3.13, 4.1.3.12), no gene assigned.
- 2-Isopropylmalate <-> H2O + 2-Isopropylmaleate in the cytosol. 2-Isopropylmalate hydro-lyase (EC 4.2.1.33), no gene assigned.
- 3-Isopropylmalate <-> H2O + 2-Isopropylmaleate in the cytosol. 3-Isopropylmalate hydro-lyase (EC 4.2.1.33), no gene assigned.
- D-Citramalate <-> H2O + Citraconate in the cytosol. (R)-2-Methylmalate hydro-lyase (EC 4.2.1.35), no gene assigned.
- NAD + 3-Isopropylmalate <-> NADH + H+ + 2-isopropyl-3-oxosuccinate in the cytosol. 3-Isopropylmalate:NAD+ oxidoreductase (EC 1.1.1.85), no gene assigned.
- NADPH + H+ + 2-Oxo-3-hydroxyisovalerate -> NADP + 2,3-Dihydroxy-isovalerate in the cytosol. (R)-2,3-Dihydroxy-3-methylbutanoate:NADP+ oxidoreductase (EC 1.1.1.86), no gene assigned.
- Pyruvate + H+ + 2-Oxobutyrate -> CO2 + 2-Aceto-2-hydroxybutanoate in the cytosol. 2-aceto-2-hydroxybutanoate synthase (EC 4.1.3.18), no gene assigned.
- 2-Aceto-2-hydroxybutanoate <-> (R)-3-Hydroxy-3-methyl-2-oxopentanoate in the cytosol. (S)-2-Aceto-2-hydroxybutanoate:NADP+ oxidoreductase (isomerizing) (EC 1.1.1.86, 5.4.99.3), no gene assigned.
- NADPH + H+ + (R)-3-Hydroxy-3-methyl-2-oxopentanoate -> NADP + 2,3-Dihydroxy-3-methylvalerate in the cytosol. (R)-2,3-Dihydroxy-3-methylpentanoate:NADP+ oxidoreductase (EC 1.1.1.86), no gene assigned.
- 2,3-Dihydroxy-3-methylvalerate -> H2O + 3MOP in the cytosol. (R)-2,3-Dihydroxy-3-methylpentanoate hydro-lyase (EC 4.2.1.9), no gene assigned.

Subsystem: Valine, leucine and isoleucine biosynthesis